# Biotin metabolism - Kinneretia aquatilis
KEGG pathway paqa00780
Organism: Kinneretia aquatilis (Prokaryotes > Bacteria > Betaproteobacteria > Roseateles)
The steps and any description are KEGG's general ones. This genome's genes are matched to them by orthology.
Class: Metabolism > Metabolism of cofactors and vitamins

Biotin (vitamin H or vitamin B7) is the essential cofactor of biotin-dependent carboxylases, such as pyruvate carboxylase and acetyl-CoA carboxylase. Mammals cannot synthesize biotin, while in bacteria, fungi, and plants it is synthesized from pimelate thioester through different pathways. In E. coli and many organisms, pimelate thioester is derived from malonyl-ACP. The pathway starts with the methylation to malonyl-ACP methyl ester, followed by the fatty acid chain elongation cycle to form pimeloyl-ACP methyl ester, which is then demethylated to form pimeloyl-ACP. Pimeloyl-ACP is converted to biotin through the final four steps in the biotin bicyclic ring assembly, which are conserved among biotin-producing organisms. In B. subtilis, biotin is derived from pimeloyl-ACP formed by oxidative cleavage of long-chain acyl-ACPs. Some bacteria synthesize biotin from pimeloyl-CoA derived from pimelate. Biotin is covalently attached to biotin-dependent carboxylase by biotin protein ligase, also known as holocarboxylase synthase in mammals, to form an active holocarboxylase. After degradation of the biotinylated carboxylase into biocytin, it is further degraded by biotinidase to release free biotin, which is recycled in holocarboxylase synthesis. Biotin is catabolized by beta-oxidation of the valeric acid side chain or oxidation of sulfur in the heterocyclic ring.

Biotin biosynthesis, pimeloyl-ACP/CoA => biotin (module M00123, complete in this genome):
1) Pimeloyl-[acyl-carrier protein] => 8-Amino-7-oxononanoate. Pimeloyl-[acyl-carrier protein] + L-Alanine <=> 8-Amino-7-oxononanoate + Acyl-carrier protein + CO2 (R10124, EC 2.3.1.47). Catalysed by 8-amino-7-oxononanoate synthase: bioF (K9V56_008410).
2) New starting compound: Pimeloyl-CoA => 8-Amino-7-oxononanoate. Pimeloyl-CoA + L-Alanine <=> 8-Amino-7-oxononanoate + CoA + CO2 (R03210, EC 2.3.1.47). Catalysed by 8-amino-7-oxononanoate synthase: bioF.
3) 8-Amino-7-oxononanoate => 7,8-Diaminononanoate. S-Adenosyl-L-methionine + 8-Amino-7-oxononanoate <=> S-Adenosyl-4-methylthio-2-oxobutanoate + 7,8-Diaminononanoate (R03231, EC 2.6.1.62). Catalysed by adenosylmethionine---8-amino-7-oxononanoate aminotransferase: K9V56_008405.
4) 7,8-Diaminononanoate => Dethiobiotin. ATP + 7,8-Diaminononanoate + CO2 <=> ADP + Orthophosphate + Dethiobiotin (R03182, EC 6.3.3.3). Catalysed by dethiobiotin synthetase: bioD (K9V56_008415).
5) Dethiobiotin => Biotin. Dethiobiotin + Sulfur donor + 2 S-Adenosyl-L-methionine + 2 e- + 2 H+ <=> Biotin + 2 L-Methionine + 2 5'-Deoxyadenosine (R01078, EC 2.8.1.6). Catalysed by biotin synthase: bioB (K9V56_008420).

Pimeloyl-ACP biosynthesis, BioC-BioH pathway, malonyl-ACP => pimeloyl-ACP (module M00572, partly present):
1) Malonyl-[acyl-carrier protein] => Malonyl-[acp] methyl ester. S-Adenosyl-L-methionine + Malonyl-[acyl-carrier protein] <=> S-Adenosyl-L-homocysteine + Malonyl-[acp] methyl ester (R09543, EC 2.1.1.197). Catalysed by malonyl-CoA O-methyltransferase: K9V56_017010.
2) Malonyl-[acp] methyl ester => 3-Ketoglutaryl-[acp] methyl ester. Malonyl-[acp] methyl ester + Malonyl-[acyl-carrier protein] <=> 3-Ketoglutaryl-[acp] methyl ester + CO2 + Acyl-carrier protein (R10115, EC 2.3.1.179). Catalysed by 3-oxoacyl-[acyl-carrier-protein] synthase II: fabF (K9V56_016700).
3) 3-Ketoglutaryl-[acp] methyl ester => 3-Hydroxyglutaryl-[acp] methyl ester. 3-Ketoglutaryl-[acp] methyl ester + NADPH + H+ <=> 3-Hydroxyglutaryl-[acp] methyl ester + NADP+ (R10116, EC 1.1.1.100). Catalysed by 3-oxoacyl-[acyl-carrier protein] reductase: K9V56_010645, K9V56_013775, fabG (K9V56_016710), fabG (K9V56_017460).
4) 3-Hydroxyglutaryl-[acp] methyl ester => Enoylglutaryl-[acp] methyl ester. 3-Hydroxyglutaryl-[acp] methyl ester <=> Enoylglutaryl-[acp] methyl ester + H2O (R10117, EC 4.2.1.59). Catalysed by 3-hydroxyacyl-[acyl-carrier-protein] dehydratase: fabZ (K9V56_015430).
5) Enoylglutaryl-[acp] methyl ester => Glutaryl-[acp] methyl ester. Enoylglutaryl-[acp] methyl ester + NADPH + H+ <=> Glutaryl-[acp] methyl ester + NADP+ (R10118, EC 1.3.1.10). Catalysed by enoyl-[acyl-carrier protein] reductase I: fabI (K9V56_011250), fabI (K9V56_022880).
6) Glutaryl-[acp] methyl ester => 3-Ketopimeloyl-[acp] methyl ester. Glutaryl-[acp] methyl ester + Malonyl-[acyl-carrier protein] <=> 3-Ketopimeloyl-[acp] methyl ester + CO2 + Acyl-carrier protein (R10119, EC 2.3.1.179). Catalysed by 3-oxoacyl-[acyl-carrier-protein] synthase II: fabF.
7) 3-Ketopimeloyl-[acp] methyl ester => 3-Hydroxypimeloyl-[acp] methyl ester. 3-Ketopimeloyl-[acp] methyl ester + NADPH + H+ <=> 3-Hydroxypimeloyl-[acp] methyl ester + NADP+ (R10120, EC 1.1.1.100). Catalysed by 3-oxoacyl-[acyl-carrier protein] reductase: K9V56_010645, K9V56_013775, fabG.
8) 3-Hydroxypimeloyl-[acp] methyl ester => Enoylpimeloyl-[acp] methyl ester. 3-Hydroxypimeloyl-[acp] methyl ester <=> Enoylpimeloyl-[acp] methyl ester + H2O (R10121, EC 4.2.1.59). Catalysed by 3-hydroxyacyl-[acyl-carrier-protein] dehydratase: fabZ.
9) Enoylpimeloyl-[acp] methyl ester => Pimeloyl-[acyl-carrier protein] methyl ester. Enoylpimeloyl-[acp] methyl ester + NADPH + H+ <=> Pimeloyl-[acyl-carrier protein] methyl ester + NADP+ (R10122, EC 1.3.1.10). Catalysed by enoyl-[acyl-carrier protein] reductase I: fabI.
10) Pimeloyl-[acyl-carrier protein] methyl ester => Pimeloyl-[acyl-carrier protein]. Reaction R09725. No gene is listed for this step.

Further reactions:
- 8-Amino-7-(carboxyamino)nonanoate => Dethiobiotin. 8-Amino-7-(carboxyamino)nonanoate + ATP <=> Dethiobiotin + ADP + Orthophosphate (R12934, EC 6.3.3.3). Catalysed by dethiobiotin synthetase: bioD.
- Biotin => Biotinyl-5'-AMP. ATP + Biotin <=> Diphosphate + Biotinyl-5'-AMP (R01074, EC 6.3.4.15). Catalysed by BirA family transcriptional regulator, biotin operon repressor / biotin---[acetyl-CoA-carboxylase] ligase: K9V56_020715.
- Biotinyl-5'-AMP => Holo-[carboxylase]. Biotinyl-5'-AMP + Apo-[carboxylase] <=> AMP + Holo-[carboxylase] (R05145, EC 6.3.4.15). Catalysed by BirA family transcriptional regulator, biotin operon repressor / biotin---[acetyl-CoA-carboxylase] ligase: K9V56_020715.

Modules complete in this genome:
- Biotin biosynthesis, pimeloyl-ACP/CoA => biotin (M00123)
